# O-Antigen nucleotide sugar biosynthesis - Sinorhizobium chiapasense
KEGG pathway schp00541
Organism: Sinorhizobium chiapasense (Prokaryotes > Bacteria > Alphaproteobacteria > Sinorhizobium)
Projected from a reference pathway through KEGG orthologs, so not all of it need apply to this organism.
Class: Metabolism > Glycan biosynthesis and metabolism

dTDP-L-Rha biosynthesis, Glc-1P => dTDP-L-Rha (module M00793, complete in this genome):
Step 1: D-Glucose 1-phosphate => dTDP-glucose. dTTP + D-Glucose 1-phosphate <=> Diphosphate + dTDP-glucose (R02328, EC 2.7.7.24). Catalysed by glucose-1-phosphate thymidylyltransferase: rfbA (RB548_27780), rfbA (RB548_29685).
Step 2: dTDP-glucose => dTDP-4-oxo-6-deoxy-D-glucose. dTDP-glucose <=> dTDP-4-oxo-6-deoxy-D-glucose + H2O (R06513, EC 4.2.1.46). Catalysed by dTDP-glucose 4,6-dehydratase: rfbB (RB548_27790), rfbB (RB548_29695).
Step 3: dTDP-4-oxo-6-deoxy-D-glucose <=> dTDP-4-dehydro-beta-L-rhamnose (R06514, EC 5.1.3.13). Catalysed by dTDP-4-dehydrorhamnose 3,5-epimerase: rfbC (RB548_14050), rfbC (RB548_27785), rfbC (RB548_29690).
Step 4: dTDP-4-dehydro-beta-L-rhamnose => dTDP-L-rhamnose. dTDP-L-rhamnose + NADP+ <=> dTDP-4-dehydro-beta-L-rhamnose + NADPH + H+ (R02777, EC 1.1.1.133). Catalysed by dTDP-4-dehydrorhamnose reductase: rfbD (RB548_27795), rfbD (RB548_29700).

CDP-Abe biosynthesis, Glc-1P => CDP-Abe (module M01030, partly present):
Step 1: D-Glucose 1-phosphate <=> CDP-glucose. CTP + D-Glucose 1-phosphate <=> Diphosphate + CDP-glucose (R00956, EC 2.7.7.33). Catalysed by glucose-1-phosphate cytidylyltransferase: rfbF (RB548_14035), rfbF (RB548_30970).
Step 2: CDP-glucose => CDP-4-dehydro-6-deoxy-D-glucose. CDP-glucose <=> CDP-4-dehydro-6-deoxy-D-glucose + H2O (R02426, EC 4.2.1.45). Catalysed by CDP-glucose 4,6-dehydratase: rfbG (RB548_14040), rfbG (RB548_30975).
Step 3: CDP-4-dehydro-6-deoxy-D-glucose => CDP-4-dehydro-3,6-dideoxy-D-glucose. CDP-4-dehydro-3,6-dideoxy-D-glucose + NAD+ + H2O <=> CDP-4-dehydro-6-deoxy-D-glucose + NADH + H+ (R03391, EC 1.17.1.1). Catalysed by CDP-4-dehydro-6-deoxyglucose reductase, E1: RB548_30980. Alternatively: CDP-4-dehydro-3,6-dideoxy-D-glucose + NADP+ + H2O <=> CDP-4-dehydro-6-deoxy-D-glucose + NADPH + H+ (R03392, EC 1.17.1.1). Catalysed by CDP-4-dehydro-6-deoxyglucose reductase, E1: RB548_30980.
Step 4: CDP-4-dehydro-3,6-dideoxy-D-glucose => CDP-abequose. Reaction R08711. No gene is listed for this step.

CMP-KDO biosynthesis, ribulose-5P => CMP-KDO (module M00063, partly present):
Step 1: D-Ribulose 5-phosphate <=> D-Arabinose 5-phosphate. D-Arabinose 5-phosphate <=> D-Ribulose 5-phosphate (R01530, EC 5.3.1.13). Catalysed by arabinose-5-phosphate isomerase: RB548_01035.
Step 2: D-Arabinose 5-phosphate => 3-Deoxy-D-manno-octulosonate 8-phosphate. 3-Deoxy-D-manno-octulosonate 8-phosphate + Orthophosphate <=> Phosphoenolpyruvate + D-Arabinose 5-phosphate + H2O (R03254, EC 2.5.1.55). Catalysed by 2-dehydro-3-deoxyphosphooctonate aldolase (KDO 8-P synthase): kdsA (RB548_06410).
Step 3: 3-Deoxy-D-manno-octulosonate 8-phosphate => 3-Deoxy-D-manno-octulosonate. Reaction R03350. No gene is listed for this step.
Step 4: 3-Deoxy-D-manno-octulosonate => CMP-3-deoxy-D-manno-octulosonate. CTP + 3-Deoxy-D-manno-octulosonate <=> Diphosphate + CMP-3-deoxy-D-manno-octulosonate (R03351, EC 2.7.7.38). Catalysed by 3-deoxy-manno-octulosonate cytidylyltransferase (CMP-KDO synthetase): RB548_19780, RB548_22760, RB548_24395.

Further reactions:
- UDP-N-acetyl-alpha-D-glucosamine => UDP-2-acetamido-2,6-dideoxy-beta-L-arabino-hexos-4-ulose. UDP-N-acetyl-alpha-D-glucosamine <=> UDP-2-acetamido-2,6-dideoxy-beta-L-arabino-hexos-4-ulose + H2O (R09697, EC 4.2.1.115). Catalysed by UDP-N-acetylglucosamine 4,6-dehydratase: pseB (RB548_26720).
- UDP-glucose => UDP-glucuronate. UDP-glucose + H2O + 2 NAD+ <=> UDP-glucuronate + 2 NADH + 2 H+ (R00286, EC 1.1.1.22). Catalysed by UDPglucose 6-dehydrogenase: rkpK (RB548_04575).
- N-Acetyl-D-mannosamine => N-Acetyl-D-mannosamine 6-phosphate. ATP + N-Acetyl-D-mannosamine <=> ADP + N-Acetyl-D-mannosamine 6-phosphate (R02705, EC 2.7.1.60). Catalysed by N-acetylmannosamine-6-phosphate 2-epimerase / N-acetylmannosamine kinase: RB548_27310.
- Pseudaminic acid => CMP-pseudaminic acid. Pseudaminic acid + CTP <=> CMP-pseudaminic acid + Diphosphate (R09843, EC 2.7.7.81). Catalysed by pseudaminic acid cytidylyltransferase: pseF (RB548_26730).
- UDP-N-acetyl-alpha-D-glucosamine => UDP-N-acetyl-2-amino-2-deoxy-D-glucuronate. UDP-N-acetyl-alpha-D-glucosamine + 2 NAD+ + H2O <=> UDP-N-acetyl-2-amino-2-deoxy-D-glucuronate + 2 NADH + 2 H+ (R00421, EC 1.1.1.136). Catalysed by UDP-N-acetyl-D-glucosamine dehydrogenase: RB548_30860.
- D-Mannose 1-phosphate <=> GDP-mannose. GTP + D-Mannose 1-phosphate <=> Diphosphate + GDP-mannose (R00885, EC 2.7.7.13). Catalysed by mannose-1-phosphate guanylyltransferase: RB548_29815, RB548_30510.
- D-Glucose 1-phosphate <=> UDP-glucose. UTP + D-Glucose 1-phosphate <=> Diphosphate + UDP-glucose (R00289, EC 2.7.7.9). Catalysed by UTP--glucose-1-phosphate uridylyltransferase: galU (RB548_15760), RB548_27370.
- N-Acetyl-alpha-D-glucosamine 1-phosphate => UDP-N-acetyl-alpha-D-glucosamine. UTP + N-Acetyl-alpha-D-glucosamine 1-phosphate <=> Diphosphate + UDP-N-acetyl-alpha-D-glucosamine (R00416, EC 2.7.7.23). Catalysed by bifunctional UDP-N-acetylglucosamine pyrophosphorylase / glucosamine-1-phosphate N-acetyltransferase: glmU (RB548_07230).

Modules complete in this genome:
- dTDP-L-Rha biosynthesis, Glc-1P => dTDP-L-Rha (M00793)
